Arginine biosynthesis in Thalassotalea crassostreae LPB0090

Genome GCF_001831495.1 (Gammaproteobacteria); 11 of 12 orthologous groups present.

- ArgA, N-acetylglutamate synthase (COG1246; EC 2.3.1.1): LT090_RS15065 (WP_068544368.1, 629 aa)
  L-glutamate + acetyl-CoA = N-acetyl-L-glutamate + CoA + H(+)
- ArgB, N-acetylglutamate kinase (COG0548; EC 2.7.2.8): LT090_RS15080 (WP_226996492.1, 279 aa)
  N-acetyl-L-glutamate + ATP = N-acetyl-L-glutamyl 5-phosphate + ADP
- ArgC, N-acetyl-gamma-glutamylphosphate reductase (COG0002; EC 1.2.1.38): LT090_RS15085 (WP_068544372.1, 345 aa)
  N-acetyl-L-glutamate 5-semialdehyde + phosphate + NADP(+) = N-acetyl-L-glutamyl 5-phosphate + NADPH + H(+)
- ArgD, Acetylornithine aminotransferase (COG0160; EC 2.6.1.11): LT090_RS15995 (WP_068547423.1, 432 aa)
  N(2)-acetyl-L-ornithine + 2-oxoglutarate = N-acetyl-L-glutamate 5-semialdehyde + L-glutamate
- ArgD, Acetylornithine aminotransferase (COG4992; EC 2.6.1.11;EC 2.6.1.17): LT090_RS01305 (WP_068547871.1, 405 aa)
  N(2)-acetyl-L-ornithine + 2-oxoglutarate = N-acetyl-L-glutamate 5-semialdehyde + L-glutamate; N-succinyl-(2S,6S)-2,6-diaminopimelate + 2-oxoglutarate = (S)-2-succinylamino-6-oxoheptanedioate + L-glutamate
- ArgE, Acetylornithine deacetylase (COG0624; EC 3.5.1.16): LT090_RS07650 (WP_068547636.1, 378 aa), LT090_RS15090 (WP_226996493.1, 380 aa)
  N(2)-acetyl-L-ornithine + H2O = L-ornithine + acetate
- CarA, Carbamoylphosphate synthase small subunit (COG0505; EC 6.3.5.5): LT090_RS07395 (WP_068545356.1, 377 aa)
  hydrogencarbonate + L-glutamine + 2 ATP + H2O = carbamoyl phosphate + L-glutamate + 2 ADP + phosphate + 2 H(+)
- CarB, Carbamoylphosphate synthase large subunit (COG0458; EC 6.3.5.5): LT090_RS07400 (WP_068545294.1, 1072 aa)
  hydrogencarbonate + L-glutamine + 2 ATP + H2O = carbamoyl phosphate + L-glutamate + 2 ADP + phosphate + 2 H(+)
- ArgF, Ornithine carbamoyltransferase (COG0078; EC 2.1.3.3): LT090_RS15075 (WP_068544370.1, 305 aa)
  carbamoyl phosphate + L-ornithine = L-citrulline + phosphate + H(+)
- ArgG, Argininosuccinate synthase (COG0137; EC 6.3.4.5): LT090_RS15070 (WP_068544369.1, 407 aa)
  L-citrulline + L-aspartate + ATP = 2-(N(omega)-L-arginino)succinate + AMP + diphosphate + H(+)
- ArgH, Argininosuccinate lyase (COG0165; EC 4.3.2.1): LT090_RS15065 (WP_068544368.1, 629 aa)
  2-(N(omega)-L-arginino)succinate = fumarate + L-arginine
Not found in this genome: ArgJ (COG1364)
